Coenzyme A biosynthesis in Chryseomicrobium excrementi

Class: Cofactor biosynthesis. Proteins placed by automatic annotation (unreviewed entries).

Sub-pathway: CoA from (R)-pantothenate
Step 1 of 5: pantothenate kinase (EC 2.7.1.33). Genes: coaX (CQS04_13205, A0A2M9EWS4)
  (R)-pantothenate + ATP = (R)-4'-phosphopantothenate + ADP + H(+) [RHEA:16373]
Step 3 of 5: phosphopantothenoylcysteine decarboxylase (EC 4.1.1.36); phosphopantothenate--cysteine ligase (CTP) (EC 6.3.2.5). Genes: coaBC (CQS04_03305, A0A2M9F391)
  N-[(R)-4-phosphopantothenoyl]-L-cysteine + H(+) = (R)-4'-phosphopantetheine + CO2 [RHEA:16793]
  (R)-4'-phosphopantothenate + L-cysteine + CTP = N-[(R)-4-phosphopantothenoyl]-L-cysteine + CMP + diphosphate + H(+) [RHEA:19397]
Step 4 of 5: pantetheine-phosphate adenylyltransferase (EC 2.7.7.3). Genes: coaD (CQS04_03545, A0A2M9F3F4)
  (R)-4'-phosphopantetheine + ATP + H(+) = 3'-dephospho-CoA + diphosphate [RHEA:19801]
Step 5 of 5: dephospho-CoA kinase (EC 2.7.1.24). Genes: coaE (CQS04_00550, A0A2M9F1R5)
  3'-dephospho-CoA + ATP = ADP + CoA + H(+) [RHEA:18245]
